Pyridoxal 5'-phosphate salvage in Novacetimonas cocois

Class: Cofactor metabolism. Proteins placed by automatic annotation (unreviewed entries).

Sub-pathway: pyridoxal 5'-phosphate from pyridoxine 5'-phosphate
Step 1 of 1: pyridoxal 5'-phosphate synthase (EC 1.4.3.5). Genes: pdxH (NJLHNGOC_13425, A0A365YR78)
  pyridoxine 5'-phosphate + O2 = pyridoxal 5'-phosphate + H2O2 [RHEA:15149]
  pyridoxamine 5'-phosphate + O2 + H2O = pyridoxal 5'-phosphate + H2O2 + NH4(+) [RHEA:15817]
